Peptidyl-diphthamide biosynthesis in Nematocida displodere

Class: Protein modification. Proteins placed by automatic annotation (unreviewed entries).

Member: 2-(3-amino-3-carboxypropyl)histidine synthase (EC 2.5.1.108). Genes: NEDG_00407 (A0A177ELF6)
  L-histidyl-[translation elongation factor 2] + S-adenosyl-L-methionine = 2-[(3S)-amino-3-carboxypropyl]-L-histidyl-[translation elongation factor 2] + S-methyl-5'-thioadenosine + H(+) [RHEA:36783]
Member: diphthine methyl ester synthase (EC 2.1.1.314). Genes: NEDG_00813 (A0A177EE43)
  2-[(3S)-amino-3-carboxypropyl]-L-histidyl-[translation elongation factor 2] + 4 S-adenosyl-L-methionine = diphthine methyl ester-[translation elongation factor 2] + 4 S-adenosyl-L-homocysteine + 3 H(+) [RHEA:42652]
Member. Genes: NEDG_01191 (A0A177ED11)
  2 [3Fe-4S](0)-[protein] + 2 Fe(2+)-[Dph3] + NADH = 2 [4Fe-4S](1+)-[protein] + 2 [Dph3] + NAD(+) + H(+) [RHEA:71239]
  [3Fe-4S](1+)-[protein] + Fe(2+)-[Dph3] = [3Fe-4S](0)-[protein] + Fe(3+)-[Dph3] [RHEA:71235]
